Neuroactive ligand signaling - Leptidea sinapis (Wood White)
KEGG pathway lsin04082
Organism: Leptidea sinapis (Wood White) (Eukaryotes > Animals > Insects > Lepidoptera)
Derived from the reference map by orthology, which does not show that the pathway is active here.
Class: Environmental Information Processing > Signaling molecules and interaction

## Interactions and regulation (reference wiring, genes placed by orthology)
* Galphaq activates norpA/Plc21C.
* norpA/Plc21C is linked to Pkc53E via Diacylglycerol.
* L-Glutamate is linked to Nmdar1/Nmdar2, 126978681 [GRIA3]/126978683 [GRIA3] and Eaat2 (relation type not given).
* Calcium cation/Sodium cation is linked to Nmdar1/Nmdar2 (relation type not given).
* Sodium cation is linked to 126978681 [GRIA3]/126978683 [GRIA3] (relation type not given).
* Galphas activates Adcy2 group (Adcy2, Ac13E, 126976461 [ADCY1], 126978941 [ADCY5], 126979377 [ADCY8]).
* Adcy2 group is linked to Pka-C1 group (Pka-C1, 126970653 [PKA], 126970654 [PKA], 126970655 [PKA], 126979912 [PKA]) via 3',5'-Cyclic AMP.
* Gbeta5 group (Gbeta5, Galphao, Gbeta13F, Ggamma30A) inhibits Adcy2 group.
* L-Adrenaline/L-Noradrenaline is linked to 126964710 [ADRA1A] and 126970974 [SLC6A2]/126972454 [SLC6A2] (relation type not given).
* 126964710 [ADRA1A] activates Galphaq.
* L-Adrenaline/L-Noradrenaline is linked to Vmat (relation type not given).
* L-Glutamate is linked to VGlut (relation type not given).
* Histamine is linked to Vmat (relation type not given).
* 4-Aminobutanoate is linked to GABA-B-R1/GABA-B-R2, Lcch3/Rdl/126979122 [GABRB] and Gat (relation type not given).
* GABA-B-R1/GABA-B-R2 activates Gbeta5 group.
* Glycine is linked to pHCl-1/126967551 [GLRB] and +nsd-2 group (+nsd-2, GlyT, 126979010 [SLC6A5_9], 126979970 [SLC6A5_9]) (relation type not given).
* Cl- is linked to pHCl-1/126967551 [GLRB] (relation type not given).
* 4-Aminobutanoate is linked to VGAT/os (relation type not given).
* Acetylcholine is linked to mAChR-B/mAChR-A (relation type not given).
* mAChR-B/mAChR-A activates Galphaq.
* Glycine is linked to VGAT/os (relation type not given).
* Adenosine is linked to AdoR (relation type not given).
* AdoR activates Gbeta5 group.
* Dopamine is linked to Dopr1, 126964506 [DRD2]/126964513 [DRD2] and DAT (relation type not given).
* Dopr1 activates Galphaq.
* 126964506 [DRD2]/126964513 [DRD2] activates Gbeta5 group.
* Gbeta5 group inhibits 126978941 [ADCY5].
* Galphas activates 126978941 [ADCY5].
* 126978941 [ADCY5] is linked to Pka-C1 group via 3',5'-Cyclic AMP.
* Dopamine is linked to Vmat (relation type not given).
* Serotonin is linked to 5-HT2A/126970945 [HTR2]/5-HT2B, 126979362 [HTR7]/126979363 [HTR7], Ser-4/TAR2/126972809 [HTR1] and Sert (relation type not given).
* Ser-4/TAR2/126972809 [HTR1] activates Gbeta5 group.
* 126979362 [HTR7]/126979363 [HTR7] activates Galphas.
* 5-HT2A/126970945 [HTR2]/5-HT2B activates Galphaq.
* NGR-A33/NGR-A32/NGR-A24 activates Galphaq.
* Serotonin is linked to Vmat (relation type not given).

## Genes
* Galphaq (126967206): guanine nucleotide-binding protein G(q) subunit alpha isoform X1 [K04634]
* norpA (126964490): 1-phosphatidylinositol 4,5-bisphosphate phosphodiesterase isoform X1 [K05858; EC 3.1.4.11]
* Plc21C (126971555): 1-phosphatidylinositol 4,5-bisphosphate phosphodiesterase classes I and II isoform X1 [K05858; EC 3.1.4.11]
* Pkc53E (126972774): protein kinase C, brain isozyme [K02677; EC 2.7.11.13]
* Galphas (126971001): guanine nucleotide-binding protein G(s) subunit alpha [K04632]
* 126976461: Ca(2+)/calmodulin-responsive adenylate cyclase-like isoform X1 [K08041; EC 4.6.1.1]
* Adcy2 (126976576): adenylate cyclase type 2 isoform X1 [K08042; EC 4.6.1.1]
* 126978941: adenylate cyclase type 6-like [K08045; EC 4.6.1.1]
* 126979377: adenylyl cyclase 78C-like [K08048; EC 4.6.1.1]
* Ac13E (126973794): adenylate cyclase type 9 [K08049; EC 4.6.1.1]
* 126970653: cAMP-dependent protein kinase catalytic subunit alpha-like [K04345; EC 2.7.11.11]
* 126970654: cAMP-dependent protein kinase catalytic subunit alpha-like [K04345; EC 2.7.11.11]
* 126970655: cAMP-dependent protein kinase catalytic subunit 1-like [K04345; EC 2.7.11.11]
* Pka-C1 (126975082): cAMP-dependent protein kinase catalytic subunit 1 [K04345; EC 2.7.11.11]
* 126979912: cAMP-dependent protein kinase catalytic subunit 1-like [K04345; EC 2.7.11.11]
* Galphao (126979447): guanine nucleotide-binding protein G(o) subunit alpha isoform X1 [K04534]
* Gbeta13F (126979777): guanine nucleotide-binding protein G(I)/G(S)/G(T) subunit beta-1 [K04536]
* Gbeta5 (126967726): guanine nucleotide-binding protein subunit beta-5 [K04539]
* Ggamma30A (126969513): guanine nucleotide-binding protein subunit gamma-e [K04547]
* Nmdar1 (126970507): glutamate [NMDA] receptor subunit 1 [K05208]
* Nmdar2 (126964967): glutamate receptor ionotropic, NMDA 2B [K05210]
* 126978681: glutamate receptor 1-like isoform X1 [K05199]
* 126978683: glutamate receptor 1-like [K05199]
* Eaat2 (126967984): excitatory amino acid transporter isoform X1 [K05613]
* VGlut (126971593): vesicular glutamate transporter 1 [K12302]
* GABA-B-R1 (126965760): gamma-aminobutyric acid type B receptor subunit 1 [K04615]
* GABA-B-R2 (126970128): gamma-aminobutyric acid type B receptor subunit 2 [K04615]
* Lcch3 (126973799): gamma-aminobutyric acid receptor subunit beta-like [K05181]
* Rdl (126978690): gamma-aminobutyric acid receptor subunit beta isoform X1 [K05181]
* 126979122: gamma-aminobutyric acid receptor subunit beta-like [K05181]
* Gat (126980019): sodium- and chloride-dependent GABA transporter 1 [K05034]
* VGAT (126969905): vesicular inhibitory amino acid transporter [K15015]
* os (126978289): uncharacterized protein LOC126978289 [K15015]
* pHCl-1 (126965007): glutamate-gated chloride channel isoform X1 [K05195]
* 126967551: glycine receptor subunit alpha-4-like isoform X1 [K05196]
* +nsd-2 (126969724): sodium-dependent nutrient amino acid transporter 1-like isoform X1 [K05038]
* GlyT (126970058): sodium- and chloride-dependent glycine transporter 1 [K05038]
* 126979010: sodium-dependent nutrient amino acid transporter 1-like [K05038]
* 126979970: sodium-dependent proline transporter-like [K05038]
* mAChR-B (126967157): muscarinic acetylcholine receptor M4 [K04131]
* mAChR-A (126974424): muscarinic acetylcholine receptor DM1 [K04131]
* ace2 (126965000): acetylcholinesterase-like isoform X1 [K01049; EC 3.1.1.7]
* 126972966: juvenile hormone esterase-like isoform X1 [K01049; EC 3.1.1.7]
* ace1 (126979397): acetylcholinesterase-like [K01049; EC 3.1.1.7]
* ChT (126974581): high-affinity choline transporter 1 [K14387]
* VAChT (126974530): vesicular acetylcholine transporter [K14636]
* Dopr1 (126979552): dopamine receptor 1-like [K04144]
* 126964506: dopamine D2-like receptor [K04145]
* 126964513: dopamine D2-like receptor [K04145]
* DAT (126974861): sodium-dependent dopamine transporter [K05036]
* Vmat (126973499): synaptic vesicular amine transporter [K08155]
* 5-HT2A (126965847): 5-hydroxytryptamine receptor 2A-like isoform X1 [K04157]
* 126970945: D(2)-like dopamine receptor [K04157]
* 5-HT2B (126979403): 5-hydroxytryptamine receptor 2C [K04157]
* 126979362: 5-hydroxytryptamine receptor 1-like isoform X1 [K04163]
* 126979363: 5-hydroxytryptamine receptor 1-like isoform X1 [K04163]
* Ser-4 (126970491): 5-hydroxytryptamine receptor-like [K04153]
* 126972809: 5-hydroxytryptamine receptor [K04153]
* TAR2 (126979752): octopamine receptor 1-like [K04153]
* Sert (126972785): sodium-dependent serotonin transporter [K05037]
* 126964710: octopamine receptor-like [K04135]
* 126970974: sodium-dependent noradrenaline transporter-like [K05035]
* 126972454: sodium-dependent proline transporter-like [K05035]
* AdoR (126967558): adenosine receptor A3 [K04266]
* NGR-A33 (126965613): tachykinin-like peptides receptor 86C [K04224]
* NGR-A32 (126967192): tachykinin-like peptides receptor 86C isoform X1 [K04224]
* NGR-A24 (126979885): tachykinin-like peptides receptor 99D [K04224]
